Organism: Acanthosepion pharaonis. Proteins placed by automatic annotation (unreviewed entries).

Other members. Genes: SPHA_62307 (A0A812E0U8)

Pathway: polypeptide chain elongation (protein biosynthesis) in Acanthosepion pharaonis.
